UMP biosynthesis via de novo pathway in Mesobaculum littorinae

Class: Pyrimidine metabolism. Proteins placed by automatic annotation (unreviewed entries).

Sub-pathway: (S)-dihydroorotate from bicarbonate
Step 1 of 3: carbamoyl-phosphate synthase (glutamine-hydrolyzing) (EC 6.3.5.5); glutaminase (EC 3.5.1.2). Genes: carA (EKE94_07450, A0A438AJ46)
  hydrogencarbonate + L-glutamine + 2 ATP + H2O = carbamoyl phosphate + L-glutamate + 2 ADP + phosphate + 2 H(+) [RHEA:18633]
  L-glutamine + H2O = L-glutamate + NH4(+) [RHEA:15889]
Step 1 of 3: carbamoyl-phosphate synthase (glutamine-hydrolyzing) (EC 6.3.5.5); carbamoyl-phosphate synthase (ammonia) (EC 6.3.4.16). Genes: carB (EKE94_05870, A0A438AIM4)
  hydrogencarbonate + L-glutamine + 2 ATP + H2O = carbamoyl phosphate + L-glutamate + 2 ADP + phosphate + 2 H(+) [RHEA:18633]
  hydrogencarbonate + NH4(+) + 2 ATP = carbamoyl phosphate + 2 ADP + phosphate + 2 H(+) [RHEA:18029]
Step 2 of 3: aspartate carbamoyltransferase (EC 2.1.3.2). Genes: pyrB (EKE94_05350, A0A438AI43)
  carbamoyl phosphate + L-aspartate = N-carbamoyl-L-aspartate + phosphate + H(+) [RHEA:20013]
Step 3 of 3: dihydroorotase (EC 3.5.2.3). Genes: pyrC (EKE94_04280, A0A438AMJ4)
  (S)-dihydroorotate + H2O = N-carbamoyl-L-aspartate + H(+) [RHEA:24296]

Sub-pathway: orotate from (S)-dihydroorotate (quinone route)
Step 1 of 1: dihydroorotate dehydrogenase (quinone) (EC 1.3.5.2). Genes: EKE94_05875 (A0A438AII4)
  (S)-dihydroorotate + a quinone = orotate + a quinol [RHEA:30187]

Sub-pathway: UMP from orotate
Step 1 of 2: orotate phosphoribosyltransferase (EC 2.4.2.10). Genes: pyrE (EKE94_12600, A0A438AFB0), pyrE (EKE94_04285, A0A438AMP9)
  orotidine 5'-phosphate + diphosphate = orotate + 5-phospho-alpha-D-ribose 1-diphosphate [RHEA:10380]
Step 2 of 2: orotidine-5'-phosphate decarboxylase (EC 4.1.1.23). Genes: pyrF (EKE94_12215, A0A438AHM1)
  orotidine 5'-phosphate + H(+) = UMP + CO2 [RHEA:11596]

Not placed at a step:
Member. Genes: pyrD (EKE94_12590, A0A438AFE5)
  (S)-dihydroorotate + A = orotate + AH2 [RHEA:18073]
